Myo-inositol degradation into D-glucuronate in Aspergillus taichungensis

Class: Polyol metabolism. Proteins placed by automatic annotation (unreviewed entries).

Sub-pathway: D-glucuronate from myo-inositol
Step 1 of 1: inositol oxygenase (EC 1.13.99.1). Genes: BDW42DRAFT_169009 (A0A2J5HVJ1)
  myo-inositol + O2 = D-glucuronate + H2O + H(+) [RHEA:23696]
